Disease: Donohue syndrome
Species: Mus musculus
Database: Rat Genome Database disease ontology annotations
Description: A syndrome that is characterized by protuberant and low-set ears, flaring nostrils, thick lips, enlarged secondary sex organs and overwhelming insulin resistance and has material basis in mutation within the INSR gene causing abnormalities in the insulin receptor.
Identifier: DOID:0050470
Synonyms: leprechaunism; leprechaunism syndrome
Parent terms: is a autosomal recessive disease; is a syndrome; is a Multiple Abnormalities; is a Craniofacial Abnormalities; is a diabetes mellitus
Evidence codes: ISO sequence orthology

Genes annotated directly (1):
- Insr (insulin receptor): ISO from OMIM; ISO from ClinVar PMID:10933564; ISO from CTD PMID:18411068
